Selenocysteinyl-tRNA(Sec) biosynthesis in Aramus guarauna

Class: Aminoacyl-tRNA biosynthesis. Proteins placed by automatic annotation (unreviewed entries).

Sub-pathway: selenocysteinyl-tRNA(Sec) from L-seryl-tRNA(Sec) (archaeal/eukaryal route)
Step 2 of 2: O-phospho-L-seryl-tRNA(Sec):L-selenocysteinyl-tRNA synthase (EC 2.9.1.2). Genes: Sepsecs (ARAGUA_R03627, A0A7L1T2I9)
  O-phospho-L-seryl-tRNA(Sec) + selenophosphate + H2O = L-selenocysteinyl-tRNA(Sec) + 2 phosphate [RHEA:25041]
